Organism: Avicennia marina
Source: MapMan bin assignment (PLAZA 5.0)

Polypeptide (1):
MSTRG.4127

MapMan bin: Phytohormone action > signalling peptides > CRP (cysteine-rich-peptide) category > STIG1-peptide activity
Identifier: 11.10.2.2
Parent bin: Phytohormone action > signalling peptides > CRP (cysteine-rich-peptide) category
Child terms with annotated genes: Phytohormone action > signalling peptides > CRP (cysteine-rich-peptide) category > STIG1-peptide activity > STIG1/GRI-precursor polypeptide (1)
